Organism: Punica granatum
Source: MapMan bin assignment (PLAZA 5.0)

Genes assigned to this bin (3):
- PGR083G1519
- PGR142G2597
- PGR142G4016

MapMan bin: Multi-process regulation > phosphatidylinositol and inositol phosphate system > biosynthesis > inositol phosphate kinase activities > bifunctional inositol pyrophosphate kinase and phosphatase (VIP)
Identifier: 27.5.1.5.5
Parent bin: Multi-process regulation > phosphatidylinositol and inositol phosphate system > biosynthesis > inositol phosphate kinase activities
